Folate transport and metabolism - Mesoplasma syrphidae
KEGG pathway msyr04981
Organism: Mesoplasma syrphidae (Prokaryotes > Bacteria > Mycoplasmatota > Mesoplasma)
Derived from the reference map by orthology, which does not show that the pathway is active here.
Only part of this genome's gene assignments is listed here.
Class: Organismal Systems > Digestive system

## Genes
  CXP39_01570: dihydrofolate reductase [K00287; EC 1.5.1.3]
  CXP39_01885: thymidylate synthase [K00560; EC 2.1.1.45]
  glyA (CXP39_03695): serine hydroxymethyltransferase [K00600; EC 2.1.2.1]
  CXP39_01275: 5-formyltetrahydrofolate cyclo-ligase [K01934; EC 6.3.3.2]
